Pyruvate metabolism - Marinobacter nanhaiticus
KEGG pathway mnk00620
Organism: Marinobacter nanhaiticus (Prokaryotes > Bacteria > other Gammaproteobacteria > Marinobacter)
Genes are placed on KEGG's reference pathway by orthology. The organism may not use every step.
Only part of this genome's gene assignments is listed here.
Class: Metabolism > Carbohydrate metabolism

[Pyruvate oxidation, pyruvate => acetyl-CoA (module M00307, complete in this genome)]
1. Pyruvate + Thiamin diphosphate => 2-(alpha-Hydroxyethyl)thiamine diphosphate. Pyruvate + Thiamin diphosphate <=> 2-(alpha-Hydroxyethyl)thiamine diphosphate + CO2 (R00014, EC 1.2.4.1). Catalysed by pyruvate dehydrogenase E1 component: aceE_1 (RE428_20780), aceE_2 (RE428_39950).
2. 2-(alpha-Hydroxyethyl)thiamine diphosphate + Enzyme N6-(lipoyl)lysine <=> [Dihydrolipoyllysine-residue acetyltransferase] S-acetyldihydrolipoyllysine + Thiamin diphosphate (R03270, EC 1.2.4.1). Catalysed by pyruvate dehydrogenase E1 component: aceE_1, aceE_2.
3. [Dihydrolipoyllysine-residue acetyltransferase] S-acetyldihydrolipoyllysine <=> Acetyl-CoA + Enzyme N6-(dihydrolipoyl)lysine. Acetyl-CoA + Enzyme N6-(dihydrolipoyl)lysine <=> CoA + [Dihydrolipoyllysine-residue acetyltransferase] S-acetyldihydrolipoyllysine (R02569, EC 2.3.1.12). Catalysed by pyruvate dehydrogenase E2 component (dihydrolipoyllysine-residue acetyltransferase): aceF_1 (RE428_20790), aceF_2 (RE428_39940).
* Alternative to steps 1-3: Pyruvate => Acetyl-CoA. Pyruvate + CoA + NAD+ <=> Acetyl-CoA + CO2 + NADH + H+ (R00209, EC 1.2.1.104). Catalysed by pyruvate dehydrogenase E1 component: aceE_1, aceE_2; dihydrolipoyl dehydrogenase: lpdA_1 (RE428_22280), lpdA_2 (RE428_23480), RE428_44220; pyruvate dehydrogenase E2 component (dihydrolipoyllysine-residue acetyltransferase): aceF_1, aceF_2.
4. Enzyme N6-(dihydrolipoyl)lysine <=> Enzyme N6-(lipoyl)lysine. Enzyme N6-(dihydrolipoyl)lysine + NAD+ <=> Enzyme N6-(lipoyl)lysine + NADH + H+ (R07618, EC 1.8.1.4). Catalysed by dihydrolipoyl dehydrogenase: lpdA_1, lpdA_2, RE428_44220.

[Phosphate acetyltransferase-acetate kinase pathway, acetyl-CoA => acetate (module M00579, complete in this genome)]
1. Acetyl-CoA <=> Acetyl phosphate. Acetyl-CoA + Orthophosphate <=> CoA + Acetyl phosphate (R00230, EC 2.3.1.8). Catalysed by phosphate acetyltransferase: pta (RE428_22000).
2. Acetyl phosphate <=> Acetate. ATP + Acetate <=> ADP + Acetyl phosphate (R00315, EC 2.7.2.1). Catalysed by acetate kinase: RE428_22010.

[Further reactions]
* Phosphoenolpyruvate => Oxaloacetate. Orthophosphate + Oxaloacetate <=> H2O + Phosphoenolpyruvate + CO2 (R00345, EC 4.1.1.31). Catalysed by phosphoenolpyruvate carboxylase: ppc (RE428_34870).
* Pyruvate <=> Phosphoenolpyruvate. ATP + Pyruvate + H2O <=> AMP + Phosphoenolpyruvate + Orthophosphate (R00199, EC 2.7.9.2). Catalysed by pyruvate, water dikinase: ppsA (RE428_19840).
* Phosphoenolpyruvate => Pyruvate. ATP + Pyruvate <=> ADP + Phosphoenolpyruvate (R00200, EC 2.7.1.40). Catalysed by pyruvate kinase: pyk (RE428_20510).
* Acetyl phosphate => Acetate. Acetyl phosphate + H2O <=> Acetate + Orthophosphate (R00317, EC 3.6.1.7). Catalysed by acylphosphatase: yccX (RE428_30070).
* Acetyl-CoA => (S)-Malate. (S)-Malate + CoA <=> Acetyl-CoA + H2O + Glyoxylate (R00472, EC 2.3.3.9). Catalysed by malate synthase: RE428_20370.
* Pyruvate => Oxaloacetate. ATP + Pyruvate + HCO3- <=> ADP + Orthophosphate + Oxaloacetate (R00344, EC 6.4.1.1). Catalysed by pyruvate carboxylase subunit B: oadA_2 (RE428_43250).
* Oxaloacetate => Pyruvate. Oxaloacetate <=> Pyruvate + CO2 (R00217, EC 4.1.1.112). Catalysed by oxaloacetate decarboxylase: RE428_13090.
* Acetyl-CoA => Malonyl-CoA. ATP + Acetyl-CoA + HCO3- <=> ADP + Orthophosphate + Malonyl-CoA (R00742, EC 6.4.1.2). Catalysed by acetyl-CoA carboxylase, biotin carboxylase subunit: accC (RE428_43360); acetyl-CoA carboxylase carboxyl transferase subunit beta: accD (RE428_26220); acetyl-CoA carboxylase biotin carboxyl carrier protein: accB (RE428_43350).
* Acetyl-CoA => alpha-Isopropylmalate. alpha-Isopropylmalate + CoA <=> Acetyl-CoA + 3-Methyl-2-oxobutanoic acid + H2O (R01213, EC 2.3.3.13). Catalysed by 2-isopropylmalate synthase: leuA (RE428_27840).
* Oxaloacetate <=> Phosphoenolpyruvate. ATP + Oxaloacetate <=> ADP + Phosphoenolpyruvate + CO2 (R00341, EC 4.1.1.49). Catalysed by phosphoenolpyruvate carboxykinase (ATP): RE428_47150.
* Phosphoenolpyruvate => Pyruvate. Nucleoside triphosphate + Pyruvate <=> NDP + Phosphoenolpyruvate (R02320, EC 2.7.1.40). Catalysed by pyruvate kinase: pyk.
* Oxaloacetate => Pyruvate. Oxaloacetate + 2 Sodium cation <=> Pyruvate + CO2 + 2 Sodium cation (R12212, EC 7.2.4.2). Catalysed by oxaloacetate decarboxylase (Na+ extruding) subunit alpha: oadA_1 (RE428_28380).
* (S)-Malate <=> Fumarate. (S)-Malate <=> Fumarate + H2O (R01082, EC 4.2.1.2). Catalysed by fumarate hydratase, class II: fumC (RE428_40900).
* (R)-S-Lactoylglutathione => (R)-Lactate. (R)-S-Lactoylglutathione + H2O <=> Glutathione + (R)-Lactate (R01736, EC 3.1.2.6). Catalysed by hydroxyacylglutathione hydrolase: gloB (RE428_26010).

[Modules complete in this genome]
* Phosphate acetyltransferase-acetate kinase pathway, acetyl-CoA => acetate (M00579)
* Pyruvate oxidation, pyruvate => acetyl-CoA (M00307)
